Arginine and proline metabolism in Acinetobacter apis ANC 5114
Subsystem of EMBL GEMs Acinetobacter apis ANC 5114, a genome-scale metabolic model of Acinetobacter apis ANC 5114. It holds 34 reactions and 26 genes.
The model file names no subsystems; reactions are grouped by the subsystem or pathway that their identifiers have in BiGG, VMH, KEGG or MetaCyc, so a group may be only a fragment of its pathway.

1. Acetylornithine deacetylase (ACODA), EC 3.5.1.16
   N2-Acetyl-L-ornithine + H2O => Acetate + Ornithine  (cytosol)

2. Ornithine carbamoyltransferase (OCBT), EC 2.1.3.3
   Carbamoyl phosphate + Ornithine <=> L-Citrulline + H+ + Phosphate  (cytosol)
   Genes: WP_088822546.1

3. Argininosuccinate synthase (ARGSS), EC 6.3.4.5
   L-Aspartate + ATP + L-Citrulline => AMP + N(omega)-(L-Arginino)succinate + H+ + Diphosphate  (cytosol)
   Genes: WP_088822190.1

4. Argininosuccinate lyase (ARGSL), EC 4.3.2.1
   N(omega)-(L-Arginino)succinate <=> L-Arginine + Fumarate  (cytosol)
   Genes: WP_088822190.1 or WP_088824229.1

5. Arginine succinyltransferase (AST), EC 2.3.1.109
   L-Arginine + Succinyl-CoA => CoA + H+ + N2-Succinyl-L-arginine  (cytosol)

6. Succinylarginine dihydrolase (SADH), EC 3.5.3.23
   2 H+ + 2 H2O + N2-Succinyl-L-arginine => CO2 + 2 Ammonium + N2-Succinyl-L-ornithine  (cytosol)
   Genes: WP_088824097.1

7. Succinylornithine transaminase (SOTA), EC 2.6.1.81
   2-Oxoglutarate + N2-Succinyl-L-ornithine => L-Glutamate + N2-Succinyl-L-glutamate 5-semialdehyde  (cytosol)
   Genes: WP_088824097.1

8. N-acetylglutamate synthase (ACGS), EC 2.3.1.1
   Acetyl-CoA + L-Glutamate => N-Acetyl-L-glutamate + CoA + H+  (cytosol)
   Genes: WP_088823716.1 or WP_088824041.1

9. Acetylglutamate kinase (ACGK), EC 2.7.2.8
   N-Acetyl-L-glutamate + ATP => N-Acetyl-L-glutamyl 5-phosphate + ADP  (cytosol)
   Genes: WP_088822129.1

10. N-acetyl-g-glutamyl-phosphate reductase (AGPR), EC 1.2.1.38
   N-Acetyl-L-glutamate 5-semialdehyde + NADP+ + Phosphate <=> N-Acetyl-L-glutamyl 5-phosphate + H+ + NADPH  (cytosol)
   Genes: WP_088822728.1

11. Acetylornithine transaminase (ACOTA), EC 2.6.1.11
   N2-Acetyl-L-ornithine + 2-Oxoglutarate <=> N-Acetyl-L-glutamate 5-semialdehyde + L-Glutamate  (cytosol)
   Genes: WP_088822675.1 or WP_088824097.1

12. Glutamate 5-kinase (GLU5K), EC 2.7.2.11
   ATP + L-Glutamate => ADP + L-Glutamate 5-phosphate  (cytosol)
   Genes: WP_088822717.1

13. Glutamate-5-semialdehyde dehydrogenase (G5SD), EC 1.2.1.41
   L-Glutamate 5-phosphate + H+ + NADPH => L-Glutamate 5-semialdehyde + NADP+ + Phosphate  (cytosol)
   Genes: WP_088823287.1

14. L-glutamate 5-semialdehyde dehydratase (spontaneous) (G5SADs)
   L-Glutamate 5-semialdehyde => 1-Pyrroline-5-carboxylate + H+ + H2O  (cytosol)
   Genes: none (spontaneous)

15. 1-pyrroline-5-carboxylate dehydrogenase (P5CD), EC 1.5.1.12
   1-Pyrroline-5-carboxylate + 2 H2O + NAD+ => L-Glutamate + H+ + NADH  (cytosol)
   Genes: WP_088823084.1

16. 2-keto-4-methylthiobutyrate transamination (UNK3), EC 2.6.1.5, 2.6.1.57
   L-Glutamate + 2-keto-4-methylthiobutyrate => 2-Oxoglutarate + L-Methionine  (cytosol)
   Genes: WP_088822295.1 or WP_088822412.1

17. 4-aminobutyrate transaminase (ABTA), EC 2.6.1.19
   4-Aminobutanoate + 2-Oxoglutarate => L-Glutamate + Succinic semialdehyde  (cytosol)
   Genes: WP_088822675.1 or WP_088823669.1

18. Succinate-semialdehyde dehydrogenase (NAD) (SSALx), EC 1.2.1.24
   H2O + NAD+ + Succinic semialdehyde => 2 H+ + NADH + Succinate  (cytosol)
   Genes: WP_088823670.1

19. Succinate-semialdehyde dehydrogenase (NADP) (SSALy), EC 1.2.1.79
   H2O + NADP+ + Succinic semialdehyde => 2 H+ + NADPH + Succinate  (cytosol)
   Genes: WP_088823670.1

20. Ornithine transaminase (ORNTA), EC 2.6.1.13
   2-Oxoglutarate + Ornithine => L-Glutamate + L-Glutamate 5-semialdehyde  (cytosol)
   Genes: WP_088822675.1

21. Putrescine Transaminase (PTRCTA), EC 2.6.1.82
   2-Oxoglutarate + Putrescine => 4-Aminobutanal + L-Glutamate  (cytosol)

22. Aminobutyraldehyde dehydrogenase (ABUTD), EC 1.2.1.3
   4-Aminobutanal + H2O + NAD+ => 4-Aminobutanoate + 2 H+ + NADH  (cytosol)
   Genes: WP_088822776.1 or WP_088823667.1

23. Pyrroline-5-carboxylate reductase (P5CR), EC 1.5.1.2
   1-Pyrroline-5-carboxylate + 2 H+ + NADPH => NADP+ + L-Proline  (cytosol)
   Genes: WP_088822754.1 or WP_088823195.1

24. Proline dehydrogenase (PROD2), EC 1.5.99.8
   FAD + L-Proline => 1-Pyrroline-5-carboxylate + FADH2 + H+  (cytosol)
   Genes: WP_088823084.1

25. Succinylglutamic semialdehyde dehydrogenase (SGSAD), EC 1.2.1.71
   H2O + NAD+ + N2-Succinyl-L-glutamate 5-semialdehyde => 2 H+ + NADH + N2-Succinyl-L-glutamate  (cytosol)

26. Succinylglutamate desuccinylase (SGDS), EC 3.5.1.96
   H2O + N2-Succinyl-L-glutamate => L-Glutamate + Succinate  (cytosol)

27. Aminopeptidase (pro-gly) (AMPTASEPG)
   H2O + L-Prolinylglycine => Glycine + L-Proline  (cytosol)
   Genes: WP_088822533.1 or WP_088822994.1 or WP_088824201.1

28. Carbamoyl-phosphate synthase (glutamine-hydrolysing) (CBPS), EC 6.3.5.5
   2 ATP + L-Glutamine + H2O + Bicarbonate => 2 ADP + Carbamoyl phosphate + L-Glutamate + 2 H+ + Phosphate  (cytosol)
   Genes: WP_088822237.1 or WP_088822238.1 or (WP_088822237.1 and WP_088822238.1)

29. 5-methylthioribose kinase (MTRK), EC 2.7.1.100
   5-Methylthio-D-ribose + ATP => ADP + H+ + 5-Methylthio-5-deoxy-D-ribose 1-phosphate  (cytosol)

30. 5-methylthioribose-1-phosphate isomerase (MTRI), EC 5.3.1.23
   5-Methylthio-5-deoxy-D-ribose 1-phosphate <=> 5-Methylthio-5-deoxy-D-ribulose 1-phosphate  (cytosol)

31. 5-Methylthio-5-deoxy-D-ribulose 1-phosphate dehydratase (MDRPD), EC 4.2.1.109
   5-Methylthio-5-deoxy-D-ribulose 1-phosphate => H2O + 2,3-diketo-5-methylthio-1-phosphopentane  (cytosol)

32. 2,3-diketo-5-methylthio-1-phosphopentane degradation reaction (DKMPPD)
   H2O + O2 + 2,3-diketo-5-methylthio-1-phosphopentane => Formate + 2 H+ + Phosphate + 2-keto-4-methylthiobutyrate  (cytosol)

33. Glutathionylspermidine amidase (GSPMDA), EC 3.5.1.-, 3.5.1.78
   Glutathionylspermidine + H2O => Reduced glutathione + Spermidine  (cytosol)
   Genes: WP_088822165.1

34. Glutathionylspermidine synthetase (GSPMDS), EC 6.3.1.8, 6.3.1.9
   ATP + Reduced glutathione + Spermidine => ADP + Glutathionylspermidine + H+ + Phosphate  (cytosol)
   Genes: WP_088822165.1